7,8-dihydroneopterin triphosphate biosynthesis in Drosophila willistoni

Class: Cofactor biosynthesis. Proteins placed by automatic annotation (unreviewed entries).

Sub-pathway: 7,8-dihydroneopterin triphosphate from GTP
Step 1 of 1: GTP cyclohydrolase I (EC 3.5.4.16). Genes: Dwil\GK21906 (Dwil_GK21906, B4MQN1)
  GTP + H2O = 7,8-dihydroneopterin 3'-triphosphate + formate + H(+) [RHEA:17473]
